Path2Models BMID000000142220: Lipopolysaccharide biosynthesis
Organism: Octadecabacter antarcticus 307
10 reactions and 11 genes.
The model assigns no subsystems; reactions are grouped by the KEGG pathway of their KEGG reaction, so a group may be only a fragment of its pathway. Arrows are two-way because the pipeline did not curate directions.

- (KDO)2-(lauroyl)-lipid IVA + holo-[acyl-carrier protein] ⇌ a dodecanoyl-[acp] + (KDO)2-lipid IVA in the intracellular. R05146 (EC 2.3.1.-), encoded by OAN307_c13700 or OAN307_c38230.
- H(+) + CMP + (KDO)2-lipid IVA ⇌ (KDO)-lipid IVA + CMP-3-deoxy-D-manno-octulosonate in the intracellular. CMP-3-deoxy-D-manno-oct-2-ulosonate:(KDO)-lipid IVA 3-deoxy-D-manno-oct-2-ulosonate transferase (EC 2.4.99.13), encoded by OAN307_c38220 or OAN307_c47190.
- H(+) + diphosphate(3-) + CMP-3-deoxy-D-manno-octulosonate ⇌ CTP(3-) + 3-deoxy-D-manno-octulosonate in the intracellular. CTP:3-deoxy-D-manno-octulosonate cytidylyltransferase (EC 2.7.7.38), encoded by OAN307_c46520.
- H(+) + (KDO)-lipid IVA + CMP ⇌ lipid IVA(4-) + CMP-3-deoxy-D-manno-octulosonate in the intracellular. CMP-3-deoxy-D-manno-oct-2-ulosonate:lipid IVA 3-deoxy-D-manno-oct-2-ulosonate transferase (EC 2.4.99.12), encoded by OAN307_c38220 or OAN307_c47190.
- H(+) + lipid IVA(4-) + ADP ⇌ lipid A disaccharide + ATP in the intracellular. ATP:2,3,2',3'-tetrakis(3-hydroxytetradecanoyl)-D-glucosaminyl-beta-D-1,6-glucosaminyl-alpha-phosphate 4-O'-phosphotransferase (EC 2.7.1.130), encoded by OAN307_c47180.
- H(+) + lipid A disaccharide + UDP ⇌ UDP-2,3-bis(3-hydroxytetradecanoyl)-D-glucosamine(2-) + lipid X(2-) in the intracellular. UDP-2,3-bis(3-hydroxytetradecanoyl)glucosamine:2,3-bis-(3-hydroxytetradecanoyl)-alpha-D-glucosaminyl-1-phosphate 2,3-bis(3-hydroxytetradecanoyl)-glucosaminyltransferase (EC 2.4.1.182), encoded by OAN307_c23790.
- UDP-2,3-bis(3-hydroxytetradecanoyl)-D-glucosamine(2-) + holo-[acyl-carrier protein] ⇌ (3R)-3-Hydroxytetradecanoyl-[acyl-carrier protein] + UDP-3-O-[(3R)-3-hydroxytetradecanoyl]-D-glucosamine(1-) in the intracellular. (3R)-3-hydroxymyristoyl-[acyl-carrier protein]:UDP-3-O-[(3R)-3-hydroxymyristoyl]-alpha-D-glucosamine N-acetyltransferase (EC 2.3.1.191), encoded by OAN307_c23500.
- UDP-3-O-[(3R)-3-hydroxytetradecanoyl]-N-acetyl-alpha-D-glucosamine + holo-[acyl-carrier protein] ⇌ (3R)-3-Hydroxytetradecanoyl-[acyl-carrier protein] + UDP-N-acetyl-alpha-D-glucosamine(2-) in the intracellular. (R)-3-Hydroxytetradecanoly-[acyl-carrier-protein]:UDP-N-acetyl-glucosamine 3-O-(3-hydroxytetradecanoyl)transferase (EC 2.3.1.129), encoded by OAN307_c23770.
- H2O + UDP-3-O-[(3R)-3-hydroxytetradecanoyl]-N-acetyl-alpha-D-glucosamine ⇌ UDP-3-O-[(3R)-3-hydroxytetradecanoyl]-D-glucosamine(1-) + acetate in the intracellular. UDP-3-O-[(3R)-3-hydroxymyristoyl]-N-acetylglucosamine amidohydrolase (EC 3.5.1.108), encoded by OAN307_c12080.
- D-arabinose 5-phosphate + H2O + phosphoenolpyruvate ⇌ 8-phosphonato-3-deoxy-D-manno-oct-2-ulosonate(3-) + phosphate in the intracellular. phosphoenolpyruvate:D-arabinose-5-phosphate C-(1-carboxyvinyl)transferase (phosphate-hydrolysing, 2-carboxy-2-oxoethyl-forming) (EC 2.5.1.55, 4.1.2.16), encoded by OAN307_c08080.